AGORA2 Polynesia massiliensis MS3, a genome-scale metabolic model of Polynesia massiliensis MS3: subsystems with one or two reactions
Reactions are grouped by the subsystem they have in other AGORA2 strains.

Aminobenzoate degradation
1. 4-Nitrophenyl phosphate phosphohydrolase (4NTPPH2), EC 3.1.3.1, 3.1.3.2, 3.1.3.41
   4-nitrophenyl phosphate(2-) + H2O -> H+ + phosphate + 4-Hydroxynitrobenzene, p-Nitrophenol  (cytoplasm)
   Genes: Polynesia_massiliensis_MS3.RAST.CDS.4440 or Polynesia_massiliensis_MS3.RAST.CDS.1045

Phosphonate and phosphinate metabolism
1. 2 aminoethylphosphonate pyruvate transaminase (AEPPT), EC 2.6.1.37
   (2-Aminoethyl)phosphonate + Pyruvate -> L-alanine + Phosphonoacetaldehyde  (cytoplasm)
   Genes: Polynesia_massiliensis_MS3.RAST.CDS.2971

Glutathione metabolism
1. Alanyl Aminopeptidase (Cys-Gly) (AMPTASECG), EC 3.4.11.1, 3.4.11.2, 3.4.11.23, 3.4.13.-, 3.4.13.18
   L-cysteinylglycine + H2O -> L-cysteine + Glycine  (cytoplasm)
   Genes: Polynesia_massiliensis_MS3.RAST.CDS.6218 or Polynesia_massiliensis_MS3.RAST.CDS.1109 or Polynesia_massiliensis_MS3.RAST.CDS.897 or Polynesia_massiliensis_MS3.RAST.CDS.5620 or Polynesia_massiliensis_MS3.RAST.CDS.4458 or Polynesia_massiliensis_MS3.RAST.CDS.7437 or Polynesia_massiliensis_MS3.RAST.CDS.4607 or Polynesia_massiliensis_MS3.RAST.CDS.4149
2. Gamma-glutamyltransferase (GGTA), EC 2.3.2.2
   L-cysteinylglycine + L-glutamate -> Reduced glutathione + H2O  (cytoplasm)

Benzoate degradation
1. 4-carboxymuconolactone decarboxylase (CMLDC), EC 4.1.1.44
   2-Carboxy-2,5-dihydro-5-oxofuran-2-acetate + H+ -> 5-Oxo-4,5-dihydrofuran-2-acetate + CO2  (cytoplasm)
   Genes: Polynesia_massiliensis_MS3.RAST.CDS.5856 or Polynesia_massiliensis_MS3.RAST.CDS.533
2. muconate cycloisomerase (MUCCYCI), EC 5.5.1.1
   cis,cis-Muconate + H+ <-> mucolactone  (cytoplasm)
   Genes: Polynesia_massiliensis_MS3.RAST.CDS.6982

Nucleotide sugar metabolism
1. Glucose-1-Phosphate Thymidylyltransferase (G1PTT), EC 2.7.7.24
   dTTP + D-Glucose 1-phosphate + H+ -> dTDP-glucose(2-) + Diphosphate  (cytoplasm)
   Genes: Polynesia_massiliensis_MS3.RAST.CDS.5770
2. DTDPglucose 4, 6-Dehydratase (TDPGDH), EC 4.2.1.46
   dTDP-glucose(2-) -> dTDP-4-dehydro-6-deoxy-alpha-D-glucose(2-) + H2O  (cytoplasm)
   Genes: Polynesia_massiliensis_MS3.RAST.CDS.1632 or Polynesia_massiliensis_MS3.RAST.CDS.5771

tRNA Charging
1. glutamyl-tRNA reductase (GLUTRR), EC 1.2.1.70
   L-Glutamyl-tRNA(Glu) + H+ + NADPH -> L-Glutamate 1-semialdehyde + NADP+ + tRNA (Glu)  (cytoplasm)
   Genes: Polynesia_massiliensis_MS3.RAST.CDS.3073
2. Glutamyl-tRNA synthetase (GLUTRS), EC 6.1.1.17
   ATP + L-glutamate + tRNA (Glu) -> AMP + L-Glutamyl-tRNA(Glu) + Diphosphate  (cytoplasm)
   Genes: Polynesia_massiliensis_MS3.RAST.CDS.6728

Tetrahydrobiopterin metabolism
1. GTP Cyclohydrolase I (GTPCI), EC 3.5.4.16
   GTP + H2O -> 7,8-dihydroneopterin 3-triphosphate(4-) + Formate + H+  (cytoplasm)
   Genes: Polynesia_massiliensis_MS3.RAST.CDS.5565

Miscellaneous
1. Carboxylic Acid Dissociation (H2CO3D), EC 4.2.1.1
   CO2 + H2O <-> H+ + Bicarbonate  (cytoplasm)

Biosynthesis of siderophore group nonribosomal peptides
1. isochorismatase (ICHORT), EC 3.3.2.1
   H2O + Isochorismate -> 2,3-Dihydro-2,3-dihydroxybenzoate + Pyruvate  (cytoplasm)
   Genes: Polynesia_massiliensis_MS3.RAST.CDS.2094
2. Isochorismate pyruvate-lyase (salicylate-forming) (SALCS2), EC 4.1.99.-
   Isochorismate -> Pyruvate + Salicylic acid, o-Hydroxybenzoic acid  (cytoplasm)
   Genes: Polynesia_massiliensis_MS3.RAST.CDS.965

Squalene and cholesterol synthesis
1. Isopentenyl-Diphosphate D-Isomerase (IPDDI), EC 5.3.3.2
   Isopentenyl diphosphate <-> Dimethylallyl diphosphate  (cytoplasm)
   Genes: Polynesia_massiliensis_MS3.RAST.CDS.4022

Naphthalene degradation
1. Spore photoproduct lyase (EC 4.1.99.-) (NP2MSUCCS)
   2-Methylnaphthalene + Fumarate -> Naphthyl-2-methyl-succinic acid  (cytoplasm)
   Genes: Polynesia_massiliensis_MS3.RAST.CDS.965

Aminophosphonate metabolism
1. phosphonoacetaldehyde hydrolase (PACTH), EC 3.11.1.1
   H2O + Phosphonoacetaldehyde -> Acetaldehyde + phosphate  (cytoplasm)
   Genes: Polynesia_massiliensis_MS3.RAST.CDS.2970

Lipoate metabolism
1. RE1944 (RE1944C), EC 2.3.1.65
   ATP + Lipoate <-> lipoyl-AMP(1-) + Diphosphate  (cytoplasm)
   Genes: Polynesia_massiliensis_MS3.RAST.CDS.6936

Others
1. Peptide-methionine thioredoxin-disulfide S-oxidoreductase (TRDOXOX)
   H2O + Peptide-L-methionine + Oxidized thioredoxin <-> Peptide-L-methionine (R)-S-oxide + Reduced thioredoxin  (cytoplasm)
   Genes: Polynesia_massiliensis_MS3.RAST.CDS.4731

Sulfur metabolism
1. Thioredoxin reductase (EC 1.8.1.9) (TRDRr)
   H+ + NADPH + Oxidized thioredoxin <-> NADP+ + Reduced thioredoxin  (cytoplasm)
   Genes: Polynesia_massiliensis_MS3.RAST.CDS.7214 or Polynesia_massiliensis_MS3.RAST.CDS.7433 or Polynesia_massiliensis_MS3.RAST.CDS.2666